One subsystem of AGORA2 Actinomyces urogenitalis DSM 15434, a genome-scale metabolic model of Actinomyces urogenitalis DSM 15434, version 2.01: 54 reactions and 30 genes.

- ATP + Deoxycytidine <=> ADP + dCMP + H+ in the cytosol. deoxycytidine kinase (EC 2.7.1.74), no gene assigned.
- AMP + ATP <=> 2 ADP in the cytosol. Adenylate Kinase (EC 2.7.4.3), encoded by 525246.3.735_17.peg. Rhea 12976; KEGG R00127; MetaNetX MNXR95450.
- AMP + GTP <=> ADP + GDP in the cytosol. Adentylate Kinase (GTP) (EC 2.7.4.10, 2.7.4.4), encoded by 525246.3.735_17.peg. MetaNetX MNXR95452.
- ATP => 3,5-cyclic AMP(1-) + Diphosphate in the cytosol. Adenylate Cyclase (EC 4.6.1.1), encoded by g.1979.peg.14 or g.1979.peg.14. Rhea 15392; KEGG R00089; MetaNetX MNXR95444.
- Adenosine + ATP => ADP + AMP + H+ in the cytosol. Adenosine Kinase (EC 2.7.1.20, 2.7.1.74), encoded by g.1979.peg.679. Rhea 20827; KEGG R00185; MetaNetX MNXR95456.
- ADPribose + H2O => AMP + 2 H+ + alpha-D-Ribose 5-phosphate in the cytosol. ADPribose Diphosphatase (EC 3.6.1.13), encoded by g.1979.peg.1488. MetaNetX MNXR95480.
- L-aspartate + GTP + IMP => N6-(1,2-Dicarboxyethyl)-AMP + GDP + 2 H+ + phosphate in the cytosol. Adenylosuccinate Synthase (EC 6.3.4.4), encoded by 525246.3.425.peg. Rhea 15756; KEGG R01135; MetaNetX MNXR95495.
- H2O + adenosine 3,5-bismonophosphate(4-) => AMP + phosphate in the cytosol. 3, 5-Bisphosphate Nucleotidase (EC 3.1.3.7, 3.1.3.97), no gene assigned. Rhea 10043; KEGG R00188; MetaNetX MNXR96321.
- 2-deoxyadenosine + H2O + H+ => Deoxyinosine + Ammonium in the cytosol. Deoxyadenosine Deaminase (EC 3.5.4.4), encoded by g.1979.peg.1138. Rhea 28193; KEGG R02556; MetaNetX MNXR97076.
- ATP + dGMP <=> ADP + dGDP in the cytosol. Deoxyguanylate Kinase (dGMP:ATP) (EC 2.7.4.12, 2.7.4.13, 2.7.4.8), encoded by g.1979.peg.441 or g.1979.peg.441. Rhea 12700; KEGG R02090; MetaNetX MNXR97320.
- AMP + dGTP <=> ADP + dGDP in the cytosol. adenylate kinase (dGTP), encoded by 525246.3.735_17.peg.
- ATP + dGDP <=> ADP + dGTP in the cytosol. Nucleoside-Diphosphate Kinase (ATP:dGDP) (EC 2.7.4.6), encoded by g.1979.peg.2195. Rhea 27693; KEGG R01857; MetaNetX MNXR96118.
- dGTP + H2O => Deoxyguanosine + triphosphate(5-) in the cytosol. Nucleoside triphosphate tripolyhydrolase (EC 3.1.5.1), encoded by g.1979.peg.1026. MetaNetX MNXR69563.
- AMP + triphosphate(5-) <=> ADP + Diphosphate in the cytosol. adenylate kinase (Inorganic triphosphate) (EC 2.7.4.3), encoded by g.1979.peg.1791. MetaNetX MNXR480.
- ATP + Deoxyuridine => ADP + dUMP + H+ in the cytosol. Deoxyuridine Kinase (ATP:Deoxyuridine) (EC 2.7.1.145, 2.7.1.21), encoded by g.1979.peg.92. Rhea 28209; KEGG R02099; MetaNetX MNXR97817.
- dUMP + 5,10-Methylenetetrahydrofolate => 7,8-Dihydrofolate + dTMP in the cytosol. Thymidylate Synthase (EC 2.1.1.45), encoded by 525246.3.1490_20.peg. KEGG R02101; MetaNetX MNXR104889.
- ATP + dTMP => ADP + dTDP in the cytosol. DTMP Kinase (EC 2.7.4.12, 2.7.4.13, 2.7.4.9), encoded by g.1979.peg.1130. Rhea 13520; KEGG R02094; MetaNetX MNXR97804.
- AMP + dTTP <=> ADP + dTDP in the cytosol. adenylate kinase (dTTP), encoded by 525246.3.735_17.peg.
- ATP + dTDP <=> ADP + dTTP in the cytosol. Nucleoside-Diphosphate Kinase (ATP:dTDP) (EC 2.7.4.6), encoded by g.1979.peg.2195. Rhea 27685; KEGG R02093; MetaNetX MNXR101937.
- ATP + dUMP <=> ADP + dUDP in the cytosol. ATP:dUMP Phosphotransferase (EC 3.2.1.18), encoded by g.1979.peg.441. MetaNetX MNXR70065.
- AMP + dUTP <=> ADP + dUDP in the cytosol. adenylate kinase (dUTP), encoded by 525246.3.735_17.peg.
- ATP + dUDP <=> ADP + dUTP in the cytosol. Nucleoside-Diphosphate Kinase (ATP:dUDP) (EC 2.7.4.6), encoded by g.1979.peg.2195. Rhea 28585; KEGG R02331; MetaNetX MNXR101938.
- Deoxyuridine + phosphate <=> 2-Deoxy-D-ribose 1-phosphate + uracil in the cytosol. Deoxyuridine Phosphorylase (EC 2.4.2.1, 2.4.2.2, 2.4.2.3, 2.4.2.4), encoded by g.1979.peg.1735 or g.1979.peg.1098 or g.1979.peg.730. Rhea 22827; KEGG R02484; MetaNetX MNXR97818.
- H2O + IMP + NAD+ => H+ + NADH + Xanthosine 5-phosphate in the cytosol. IMP Dehydrogenase (EC 1.1.1.205), encoded by 525246.3.817_19.peg. Rhea 11711; KEGG R01130; MetaNetX MNXR100830.
- ATP + L-glutamine + H2O + Xanthosine 5-phosphate => AMP + L-glutamate + GMP + 2 H+ + Diphosphate in the cytosol. GMP Synthase (EC 6.3.5.2), encoded by 525246.3.17_17.peg or 525246.3.769_17.peg or 525246.3.771_17.peg. Rhea 11683; KEGG R01231; MetaNetX MNXR100384.
- ATP + GMP <=> ADP + GDP in the cytosol. Guanylate Kinase (GMP:ATP) (EC 2.7.4.8), encoded by g.1979.peg.441 or g.1979.peg.441. Rhea 20783; KEGG R00332; MetaNetX MNXR100144.
- dATP + GMP <=> dADP + GDP in the cytosol. guanylate kinase (GMPdATP) (EC 2.7.4.8), encoded by g.1979.peg.441. MetaNetX MNXR69139.
- AMP + dATP <=> ADP + dADP in the cytosol. adenylate kinase (dATP), encoded by 525246.3.735_17.peg.
- ATP + dADP <=> ADP + dATP in the cytosol. Nucleoside-Diphosphate Kinase (ATP:dADP) (EC 2.7.4.6), encoded by g.1979.peg.2195. Rhea 27677; KEGG R01137; MetaNetX MNXR101940.
- ATP + dAMP(2-) <=> ADP + dADP in the cytosol. ATP:AMP Phosphotransferase Ec:2.7.4.11, encoded by g.1979.peg.1791. MetaNetX MNXR68634.
- ATP + GDP <=> ADP + GTP in the cytosol. Nucleoside-Diphosphate Kinase (ATP:GDP) (EC 2.7.4.6), encoded by g.1979.peg.2195. Rhea 27689; KEGG R00330; MetaNetX MNXR96119.
- ATP + UDP <=> ADP + UTP in the cytosol. Nucleoside-Diphosphate Kinase (ATP:UDP) (EC 2.7.4.6), encoded by 525246.3.981_16.peg. Rhea 25101; KEGG R00156; MetaNetX MNXR101935.
- ATP + Ammonium + UTP => ADP + CTP + 2 H+ + phosphate in the cytosol. CTP Synthase (NH3) (EC 6.3.4.2), encoded by g.1979.peg.1360 or g.1979.peg.400. Rhea 16600; KEGG R00571; MetaNetX MNXR96944.
- AMP + CTP <=> ADP + CDP in the cytosol. adenylate kinase (CTP), encoded by 525246.3.735_17.peg.
- ATP + CDP <=> ADP + CTP in the cytosol. Nucleoside-Diphosphate Kinase (ATP:CDP) (EC 2.7.4.6), encoded by g.1979.peg.2195. Rhea 25240; KEGG R00570; MetaNetX MNXR101936.
- CTP + H2O + H+ => Ammonium + UTP in the cytosol. dCTP deaminase (EC 3.5.4.13), encoded by g.1979.peg.1824. MetaNetX MNXR82167.
- Reduced thioredoxin + UTP => dUTP + H2O + Oxidized thioredoxin in the cytosol. ribonucleoside-triphosphate reductase (UTP) (EC 1.17.4.2), encoded by g.1979.peg.335. KEGG R02023; MetaNetX MNXR104079.
- AMP + UTP <=> ADP + UDP in the cytosol. Uridine triphosphate:AMP phosphotransferase (EC 2.7.4.10), encoded by 525246.3.735_17.peg. MetaNetX MNXR73615.
- CTP + Reduced thioredoxin => dCTP + H2O + Oxidized thioredoxin in the cytosol. ribonucleoside-triphosphate reductase (CTP) (EC 1.17.4.2), encoded by g.1979.peg.335. KEGG R02022; MetaNetX MNXR104076.
- AMP + dCTP <=> ADP + dCDP in the cytosol. adenylate kinase (dCTP), encoded by 525246.3.735_17.peg.
- ATP + dCDP <=> ADP + dCTP in the cytosol. Nucleoside-Diphosphate Kinase (ATP:dCDP) (EC 2.7.4.6), encoded by g.1979.peg.2195. Rhea 27681; KEGG R02326; MetaNetX MNXR101939.
- dCTP + H2O + H+ => dUTP + Ammonium in the cytosol. dCTP deaminase (EC 3.5.4.13), encoded by g.1979.peg.1824. Rhea 22683; KEGG R02325; MetaNetX MNXR97201.
- CDP + Reduced thioredoxin => dCDP + H2O + Oxidized thioredoxin in the cytosol. Ribonucleoside-Diphosphate Reductase (CDP) (EC 1.17.4.1), encoded by g.1979.peg.1934 and g.1979.peg.1944 and g.1979.peg.1106. KEGG R02024; MetaNetX MNXR104064.
- ATP + IDP(3-) <=> ADP + ITP(3-) in the cytosol. Nucleoside-Diphosphate Kinase (ATP:IDP) (EC 2.7.4.6), encoded by g.1979.peg.2195. Rhea 30350; KEGG R00722; MetaNetX MNXR101941.
- Adenosine + phosphate <=> Adenine + alpha-D-Ribose 1-phosphate in the cytosol. Purine-Nucleoside Phosphorylase (Adenosine) (EC 2.4.2.1), encoded by g.1979.peg.1098 or g.1979.peg.730 or g.1979.peg.1735. Rhea 27645; KEGG R01561; MetaNetX MNXR103343.
- phosphate + xanthosine <=> alpha-D-Ribose 1-phosphate + Xanthine in the cytosol. Purine-Nucleoside Phosphorylase (Xanthosine) (EC 2.4.2.-, 2.4.2.1), encoded by g.1979.peg.730 or g.1979.peg.1098 or g.1979.peg.1735. Rhea 27641; KEGG R02297; MetaNetX MNXR103349.
- ADP + Reduced thioredoxin => dADP + H2O + Oxidized thioredoxin in the cytosol. Ribonucleoside-Diphosphate Reductase (ADP) (EC 1.17.4.1), encoded by g.1979.peg.1106 and g.1979.peg.1944 and g.1979.peg.1934. KEGG R02017; MetaNetX MNXR104060.
- GDP + Reduced thioredoxin => dGDP + H2O + Oxidized thioredoxin in the cytosol. Ribonucleoside-Diphosphate Reductase (GDP) (EC 1.17.4.1), encoded by g.1979.peg.1944 and g.1979.peg.1934 and g.1979.peg.1106. KEGG R02019; MetaNetX MNXR104062.
- Reduced thioredoxin + UDP => dUDP + H2O + Oxidized thioredoxin in the cytosol. Ribonucleoside-Diphosphate Reductase (UDP) (EC 1.17.4.1), encoded by g.1979.peg.1944 and g.1979.peg.1934 and g.1979.peg.1106. KEGG R02018; MetaNetX MNXR104066.
- ATP + Reduced thioredoxin => dATP + H2O + Oxidized thioredoxin in the cytosol. ribonucleoside-triphosphate reductase (ATP) (EC 1.17.4.2), encoded by g.1979.peg.335. KEGG R02014; MetaNetX MNXR104070.
- GTP + Reduced thioredoxin => dGTP + H2O + Oxidized thioredoxin in the cytosol. ribonucleoside-triphosphate reductase (GTP) (EC 1.17.4.2), encoded by g.1979.peg.335. KEGG R02020; MetaNetX MNXR104073.
- ATP + H+ + sulfate => 5-adenylyl sulfate(2-) + Diphosphate in the cytosol. Sulfate Adenylyltransferase (EC 2.7.7.4), encoded by 525246.3.1754_13.peg. KEGG R00529; MetaNetX MNXR104240.
- ATP + Thymidine => ADP + dTMP + H+ in the cytosol. Thymidine Kinase (ATP:Thymidine) (EC 2.7.1.145, 2.7.1.21), encoded by g.1979.peg.92. KEGG R01567; MetaNetX MNXR104885.
- ATP + UMP <=> ADP + UDP in the cytosol. UMP Kinase (EC 2.7.4.14, 2.7.4.22, 2.7.4.4), encoded by 525246.3.peg.1036. KEGG R00158; MetaNetX MNXR105118.

Subsystem: Nucleotide interconversion